Organism: Petunia axillaris
Source: MapMan bin assignment (PLAZA 5.0)

Genes assigned to this bin (2):
- Peaxi162Scf00076g01050
- Peaxi162Scf00200g01314

MapMan bin: RNA biosynthesis > RNA polymerase III-dependent transcription > TATA-box-binding protein (TBP)
Identifier: 15.4.1
Parent bin: RNA biosynthesis > RNA polymerase III-dependent transcription
